phaeogem Fistulifera solaris: phospholipid remodeling (phosphatidylcholine, yeast)
Organism: Fistulifera solaris
3 reactions and 25 genes.

- a phosphatidylcholine + a 1,2-diacyl-sn-glycerol → a triacyl-sn-glycerol + a 2-lysophosphatidylcholine in the cytosol. phospholipid:diacylglycerol acyltransferase, encoded by FisN_4Lh222 and FisN_4Hh222.
- 1,2-dipalmitoyl-sn-glycero-3-phosphocholine + H2O → 1-palmitoyl-sn-glycero-3-phosphocholine + palmitate + H+ in the cytosol. phospholipase A2, encoded by (FisN_29Hh087 and FisN_29Lh087) or (FisN_11Hh128 and FisN_11Lh128) or (FisN_11Lh341 and FisN_11Hh341) or (FisN_7Hh066 and FisN_5Lu066 and FisN_7Lh066) or (FisN_26Lh016 and FisN_26Hh016) or (FisN_5Lh055 and FisN_5Hh055) or (FisN_5Lu066) or (FisN_3Hh187 and FisN_3Lh187) or (FisN_5Lh502 and FisN_5Hh502) or (FisN_21Hh198 and FisN_21Lh198) or (FisN_4Hh586 and FisN_4Lh586) or (FisN_7Hh066 and FisN_7Lh066).
- palmitoyl-CoA + 1-palmitoyl-sn-glycero-3-phosphocholine ⇌ 1,2-dipalmitoyl-sn-glycero-3-phosphocholine + coenzyme A in the cytosol. lysophospholipid acyltransferase, encoded by FisN_9Hu149 and FisN_9Lu163.

Genes: FisN_29Hh087, FisN_29Lh087, FisN_11Hh128, FisN_11Lh128, FisN_11Lh341, FisN_11Hh341, FisN_7Hh066, FisN_5Lu066, FisN_7Lh066, FisN_26Lh016, FisN_26Hh016, FisN_5Lh055, FisN_5Hh055, FisN_3Hh187, FisN_3Lh187, FisN_5Lh502, FisN_5Hh502, FisN_21Hh198, FisN_21Lh198, FisN_4Hh586, FisN_4Lh586, FisN_9Hu149, FisN_9Lu163, FisN_4Lh222, FisN_4Hh222